Organism: Ewingella americana ATCC 33852. Proteins placed by automatic annotation (unreviewed entries).

Sub-pathway: 1,4-dihydroxy-2-naphthoate from chorismate
Step 1 of 7: isochorismate synthase (EC 5.4.4.2). Genes: menF (GEAM_2389, A0A085G950)
  chorismate = isochorismate [RHEA:18985]
Step 2 of 7: 2-succinyl-5-enolpyruvyl-6-hydroxy-3-cyclohexene-1-carboxylic-acid synthase (EC 2.2.1.9). Genes: menD (GEAM_2388, A0A085G949)
  isochorismate + 2-oxoglutarate + H(+) = 5-enolpyruvoyl-6-hydroxy-2-succinyl-cyclohex-3-ene-1-carboxylate + CO2 [RHEA:25593]
Step 3 of 7: 2-succinyl-6-hydroxy-2,4-cyclohexadiene-1-carboxylate synthase (EC 4.2.99.20). Genes: menH (GEAM_2387, A0A085G948)
  5-enolpyruvoyl-6-hydroxy-2-succinyl-cyclohex-3-ene-1-carboxylate = (1R,6R)-6-hydroxy-2-succinyl-cyclohexa-2,4-diene-1-carboxylate + pyruvate [RHEA:25597]
Step 4 of 7: o-succinylbenzoate synthase (EC 4.2.1.113). Genes: menC (GEAM_2385, A0A085G946)
  (1R,6R)-6-hydroxy-2-succinyl-cyclohexa-2,4-diene-1-carboxylate = 2-succinylbenzoate + H2O [RHEA:10196]
Step 6 of 7: 1,4-dihydroxy-2-naphthoyl-CoA synthase (EC 4.1.3.36). Genes: menB (GEAM_2386, A0A085G947)
  2-succinylbenzoyl-CoA + H(+) = 1,4-dihydroxy-2-naphthoyl-CoA + H2O [RHEA:26562]
Step 7 of 7: 1,4-dihydroxy-2-naphthoyl-CoA hydrolase (EC 3.1.2.28). Genes: menI (GEAM_2054, A0A085GAI7)
  1,4-dihydroxy-2-naphthoyl-CoA + H2O = 1,4-dihydroxy-2-naphthoate + CoA + H(+) [RHEA:26309]

Pathway: 1,4-dihydroxy-2-naphthoate biosynthesis (quinol/quinone metabolism) in Ewingella americana ATCC 33852.
